Tricarboxylic acid cycle in Vibrio quintilis

Class: Carbohydrate metabolism. Proteins placed by automatic annotation (unreviewed entries).

Sub-pathway: isocitrate from oxaloacetate
Step 1 of 2: citrate synthase (unknown stereospecificity) (EC 2.3.3.16); citrate (Si)-synthase (EC 2.3.3.1). Genes: gltA_1 (VQ7734_01653, A0A1M7YTI5)
  oxaloacetate + acetyl-CoA + H2O = citrate + CoA + H(+) [RHEA:16845]
Step 2 of 2: aconitate hydratase (EC 4.2.1.3); 2-methylisocitrate dehydratase (EC 4.2.1.99). Genes: acnB_1 (VQ7734_00630, A0A1M7YQJ2), acnB_2 (VQ7734_01031, A0A1M7YRR4)
  citrate = D-threo-isocitrate [RHEA:10336]
  (2S,3R)-3-hydroxybutane-1,2,3-tricarboxylate = 2-methyl-cis-aconitate + H2O [RHEA:17941]

Sub-pathway: succinate from succinyl-CoA (ligase route)
Step 1 of 1: succinate--CoA ligase (ADP-forming) (EC 6.2.1.5); succinate--CoA ligase (GDP-forming) (EC 6.2.1.4). Genes: sucD (VQ7734_01661, A0A1M7YTC9), sucC (VQ7734_01660, A0A1M7YTH6)
  succinate + ATP + CoA = succinyl-CoA + ADP + phosphate [RHEA:17661]
  GTP + succinate + CoA = succinyl-CoA + GDP + phosphate [RHEA:22120]

Sub-pathway: fumarate from succinate (eukaryal route)
Step 1 of 1: succinate dehydrogenase (EC 1.3.5.1). Genes: sdhA (VQ7734_01656, A0A1M7YTH1)
  a quinone + succinate = fumarate + a quinol [RHEA:40523]

Sub-pathway: (S)-malate from fumarate
Step 1 of 1: fumarate hydratase (EC 4.2.1.2). Genes: fumC (VQ7734_00876, A0A1M7YRA8)
  (S)-malate = fumarate + H2O [RHEA:12460]

Not placed at a step:
Other members. Genes: sdhD (VQ7734_01655, A0A1M7YTD1)
